Cell cycle organisation > cytokinesis > cell-plate formation > SNARE cell-plate vesicle fusion complex > Qc-SNARE component SYP71
Quercus lobata, MapMan bin assignment (PLAZA 5.0)

Identifier: 13.4.2.3.3
Parent bin: Cell cycle organisation > cytokinesis > cell-plate formation > SNARE cell-plate vesicle fusion complex

Genes assigned to this bin (2):
- QL04p054154
- QL07p044780
